A KEGG organism pathway
Organism: Glycomyces sp. TRM65418 (Prokaryotes > Bacteria > Actinomycetota > Glycomyces)
The steps and any description are KEGG's general ones. This genome's genes are matched to them by orthology.

Reaction sequence 1:
1) Pyruvate => (S)-2-Acetolactate. (S)-2-Acetolactate + CO2 <=> 2 Pyruvate (R00226, EC 2.2.1.6). Catalysed by acetolactate synthase I/II/III large subunit: K3N28_17405; acetolactate synthase I/III small subunit: ilvN (K3N28_17400).
2) (S)-2-Acetolactate <=> 3-Hydroxy-3-methyl-2-oxobutanoic acid (R05071, EC 1.1.1.86). Catalysed by ketol-acid reductoisomerase: ilvC (K3N28_17395).
3) 3-Hydroxy-3-methyl-2-oxobutanoic acid <=> (R)-2,3-Dihydroxy-3-methylbutanoate. (R)-2,3-Dihydroxy-3-methylbutanoate + NADP+ <=> 3-Hydroxy-3-methyl-2-oxobutanoic acid + NADPH + H+ (R04440, EC 1.1.1.86). Catalysed by ketol-acid reductoisomerase: ilvC.
  Alternative to steps 2-3: (S)-2-Acetolactate => (R)-2,3-Dihydroxy-3-methylbutanoate. (R)-2,3-Dihydroxy-3-methylbutanoate + NADP+ <=> (S)-2-Acetolactate + NADPH + H+ (R04439, EC 1.1.1.86). Catalysed by ketol-acid reductoisomerase: ilvC.
4) (R)-2,3-Dihydroxy-3-methylbutanoate => 3-Methyl-2-oxobutanoic acid. (R)-2,3-Dihydroxy-3-methylbutanoate <=> 3-Methyl-2-oxobutanoic acid + H2O (R04441, EC 4.2.1.9). Catalysed by dihydroxy-acid dehydratase: ilvD (K3N28_17420).
5) 3-Methyl-2-oxobutanoic acid => L-Valine. L-Valine + 2-Oxoglutarate <=> 3-Methyl-2-oxobutanoic acid + L-Glutamate (R01214, EC 2.6.1.42). Catalysed by branched-chain amino acid aminotransferase: K3N28_14485.
6) New starting compound: 2-Oxobutanoate => (S)-2-Aceto-2-hydroxybutanoate. Pyruvate + 2-Oxobutanoate <=> (S)-2-Aceto-2-hydroxybutanoate + CO2 (R08648, EC 2.2.1.6). Catalysed by acetolactate synthase I/II/III large subunit: K3N28_17405; acetolactate synthase I/III small subunit: ilvN.
7) (S)-2-Aceto-2-hydroxybutanoate <=> (R)-3-Hydroxy-3-methyl-2-oxopentanoate (R05069, EC 1.1.1.86). Catalysed by ketol-acid reductoisomerase: ilvC.
8) (R)-3-Hydroxy-3-methyl-2-oxopentanoate <=> (R)-2,3-Dihydroxy-3-methylpentanoate. (R)-2,3-Dihydroxy-3-methylpentanoate + NADP+ <=> (R)-3-Hydroxy-3-methyl-2-oxopentanoate + NADPH + H+ (R05068, EC 1.1.1.86). Catalysed by ketol-acid reductoisomerase: ilvC.
9) (R)-2,3-Dihydroxy-3-methylpentanoate => (S)-3-Methyl-2-oxopentanoic acid. (R)-2,3-Dihydroxy-3-methylpentanoate <=> (S)-3-Methyl-2-oxopentanoic acid + H2O (R05070, EC 4.2.1.9). Catalysed by dihydroxy-acid dehydratase: ilvD.
10) (S)-3-Methyl-2-oxopentanoic acid => L-Isoleucine. L-Isoleucine + 2-Oxoglutarate <=> (S)-3-Methyl-2-oxopentanoic acid + L-Glutamate (R02199, EC 2.6.1.42). Catalysed by branched-chain amino acid aminotransferase: K3N28_14485.

Reaction sequence 2:
1) 3-Methyl-2-oxobutanoic acid + Acetyl-CoA => alpha-Isopropylmalate. alpha-Isopropylmalate + CoA <=> Acetyl-CoA + 3-Methyl-2-oxobutanoic acid + H2O (R01213, EC 2.3.3.13). Catalysed by 2-isopropylmalate synthase: cimA (K3N28_04130), leuA (K3N28_11010).
2) alpha-Isopropylmalate <=> (2R,3S)-3-Isopropylmalate. alpha-Isopropylmalate <=> 2-Isopropylmaleate + H2O (R03968, EC 4.2.1.33). Catalysed by 3-isopropylmalate/(R)-2-methylmalate dehydratase large subunit: leuC (K3N28_20900); 3-isopropylmalate/(R)-2-methylmalate dehydratase small subunit: leuD (K3N28_20905). Then: (2R,3S)-3-Isopropylmalate <=> 2-Isopropylmaleate + H2O (R04001, EC 4.2.1.33). Catalysed by 3-isopropylmalate/(R)-2-methylmalate dehydratase large subunit: leuC; 3-isopropylmalate/(R)-2-methylmalate dehydratase small subunit: leuD.
3) (2R,3S)-3-Isopropylmalate => 4-Methyl-2-oxopentanoate. (2R,3S)-3-Isopropylmalate + NAD+ <=> (2S)-2-Isopropyl-3-oxosuccinate + NADH + H+ (R04426, EC 1.1.1.85). Catalysed by 3-isopropylmalate dehydrogenase: K3N28_14480. Then: 4-Methyl-2-oxopentanoate + CO2 <=> (2S)-2-Isopropyl-3-oxosuccinate (R01652). Non-enzymatic.

Reaction sequence 3 (genes listed for only part of it):
1) Pyruvate => (R)-2-Methylmalate. Reaction R07399. No gene is listed for this step.
2) (R)-2-Methylmalate => 2-Methylmaleate. (R)-2-Methylmalate <=> 2-Methylmaleate + H2O (R03896, EC 4.2.1.35). Catalysed by 3-isopropylmalate/(R)-2-methylmalate dehydratase large subunit: leuC; 3-isopropylmalate/(R)-2-methylmalate dehydratase small subunit: leuD.
3) 2-Methylmaleate => D-erythro-3-Methylmalate. 2-Methylmaleate + H2O <=> D-erythro-3-Methylmalate (R03898, EC 4.2.1.35). Catalysed by 3-isopropylmalate/(R)-2-methylmalate dehydratase large subunit: leuC; 3-isopropylmalate/(R)-2-methylmalate dehydratase small subunit: leuD.
4) D-erythro-3-Methylmalate => 2-Oxobutanoate. 2-Oxobutanoate + CO2 + NADH + H+ <=> D-erythro-3-Methylmalate + NAD+ (R00994, EC 1.1.1.85). Catalysed by 3-isopropylmalate dehydrogenase: K3N28_14480.

Further reactions:
  L-Threonine => 2-Oxobutanoate. L-Threonine <=> 2-Oxobutanoate + Ammonia (R00996, EC 4.3.1.19). Catalysed by threonine dehydratase: ilvA (K3N28_21870).
  L-Leucine <=> 4-Methyl-2-oxopentanoate. L-Leucine + 2-Oxoglutarate <=> 4-Methyl-2-oxopentanoate + L-Glutamate (R01090, EC 2.6.1.42). Catalysed by branched-chain amino acid aminotransferase: K3N28_14485.

Compounds on the reference map, across all species:
Pyruvate; Acetyl-CoA; 2-Oxobutanoate; L-Leucine; 3-Methyl-2-oxobutanoic acid; L-Valine; L-Threonine; 4-Methyl-2-oxopentanoate; L-Isoleucine; (S)-3-Methyl-2-oxopentanoic acid; 2-Methylmaleate; alpha-Isopropylmalate; (R)-2-Methylmalate; 2-Isopropylmaleate; 3-Hydroxy-3-methyl-2-oxobutanoic acid; (2S)-2-Isopropyl-3-oxosuccinate; (R)-2,3-Dihydroxy-3-methylbutanoate; (2R,3S)-3-Isopropylmalate; (S)-2-Aceto-2-hydroxybutanoate; (R)-2,3-Dihydroxy-3-methylpentanoate; (S)-2-Acetolactate; D-erythro-3-Methylmalate; (R)-3-Hydroxy-3-methyl-2-oxopentanoate

This pathway is Valine, leucine and isoleucine biosynthesis - Glycomyces sp. TRM65418.
KEGG pathway gly00290
Class: Metabolism > Amino acid metabolism

Modules complete in this genome:
  Valine/isoleucine biosynthesis, pyruvate => valine / 2-oxobutanoate => isoleucine (M00019)
  Isoleucine biosynthesis, threonine => 2-oxobutanoate => isoleucine (M00570)
  Leucine biosynthesis, 2-oxoisovalerate => 2-oxoisocaproate (M00432)

Related pathways:
  Glycine, serine and threonine metabolism; Valine, leucine and isoleucine degradation; Pyruvate metabolism
